ABC transporters - Brevibacillus laterosporus
KEGG pathway blr02010
Organism: Brevibacillus laterosporus (Prokaryotes > Bacteria > Bacilli > Brevibacillus)
Genes are placed on KEGG's reference pathway by orthology. The organism may not use every step.
Class: Environmental Information Processing > Membrane transport

Interactions and regulation (reference wiring, genes placed by orthology):
  Sulfate/Thiosulfate is linked to the complex of cysA_1 + cysW + cysT (relation type not given).
  Orthophosphate is linked to the complex of BRLA_c004000 [pstB]/BRLA_c004200 [pstB] + pstA + pstC + pstS1 (relation type not given).
  4-Amino-5-hydroxymethyl-2-methylpyrimidine/N-Formyl-4-amino-5-aminomethyl-2-methylpyrimidine is linked to the complex of BRLA_c028140 [thiX] + BRLA_c028130 [thiY] (relation type not given).
  L-Aspartate/L-Glutamate/L-Glutamine is linked to the complex of glnH + glnP/glnM + glnQ (relation type not given).
  Sodium cation is linked to the complex of ybhF_2 + BRLA_c005390 [natB] (relation type not given).
  Bacitracin is linked to the complex of yxlF_2 + BRLA_c009800 [bcrB] (relation type not given).
  Spermidine/Putrescine is linked to the complex of potA_2 + potB + ydcV_2 + potD_2 (relation type not given).
  Fe3+ is linked to the complex of potA_1 + phnV + futA1_1/futA1_2 (relation type not given).
  Molybdate is linked to the complex of cysA_2 + modB + modA (relation type not given).
  L-Cystine is linked to the complex of tcyC + tcyB + tcyA (relation type not given).
  Bacitracin is linked to the complex of BRLA_c000110 [bceA] + BRLA_c000120 [bceB] (relation type not given).
  L-Arginine/L-Lysine/L-Histidine is linked to the complex of artP + artQ + artM (relation type not given).
  Betaine/Choline/L-Proline is linked to the complex of BRLA_c038280 [proV] + opuAB (relation type not given).
  L-Valine/L-Leucine/L-Isoleucine is linked to the complex of livF + BRLA_c005010 [livG] + BRLA_c005000 [livM] + livH + braC/BRLA_c004980 [livK] (relation type not given).
  D-Methionine is linked to the complex of metN_1 + metP + metQ (relation type not given).
  Oligopeptide is linked to the complex of oppF_2 + oppD_2/oppD_4 + oppC_1/dppC + oppB/dppB_3 + oppA_1 group (oppA_1, oppA_2, oppA_3, oppA_4, dppE) (relation type not given).
  Nickel(2+) is linked to the complex of nikE_1 + ddpD + nikC_1 + nikB_1 + nikA_1 (relation type not given).
  Adenosine/Inosine/Uridine is linked to the complex of tmpC_1/tmpC_2/tmpC_3 + BRLA_c032270 [nupC] + mglA_2 + BRLA_c032280 [nupB] (relation type not given).
  Zinc cation is linked to the complex of znuC + znuB + znuA (relation type not given).
  Zinc cation/Manganese/Fe2+ is linked to the complex of BRLA_c013850 [troB] + BRLA_c013830 [troD] + BRLA_c013840 [troC] + troA (relation type not given).
  AI-2/D-Ribose/D-Xylose is linked to the complex of rbsA + rbsC_2 + rbsB_2 (relation type not given).
  Cobalt ion is linked to the complex of cbiQ_1 + cbiM + ecfA3 + cbiN (relation type not given).
  Nickel is linked to the complex of cbiQ_1 + cbiM + ecfA3 (relation type not given).
  Biotin is linked to bioY2 (relation type not given).
  Biotin is linked to the complex of ecfT_1 group (ecfT_1, ecfT_2, ecfT_3, cbiQ_2) + ecfA1_1/ecfA1_2/ecfA1_3 + bioY2 + ecfA2_1/ecfA2_2/ecfA2_3 (relation type not given).
  sn-Glycerol 3-phosphate is linked to the complex of ugpC + araQ + ugpA + ugpB (relation type not given).

Genes:
  sbp (BRLA_c003250): sulfate/thiosulfate-binding protein Sbp [K23163]
  cysT (BRLA_c003260): sulfate transport system permease protein CysT [K02046]
  cysW (BRLA_c003270): sulfate transport system permease protein CysW [K02047]
  cysA_1 (BRLA_c003280): sulfate/thiosulfate import ATP-binding protein CysA [K02045; EC 7.3.2.3]
  BRLA_c028130: putative thiamine biosynthesis protein [K15598]
  BRLA_c028140: hypothetical protein [K15599]
  modA (BRLA_c038170): molybdate-binding periplasmic protein precursor [K02020]
  modB (BRLA_c038180): molybdenum transport system permease protein ModB [K02018]
  cysA_2 (BRLA_c038190): sulfate/thiosulfate import ATP-binding protein CysA [K02017; EC 7.3.2.5]
  futA1_1 (BRLA_c036160): iron uptake protein A1 precursor [K02012]
  futA1_2 (BRLA_c045740): iron uptake protein A1 precursor [K02012]
  phnV (BRLA_c036140): putative 2-aminoethylphosphonate transport system permease protein PhnV [K02011]
  potA_1 (BRLA_c036150): spermidine/putrescine import ATP-binding protein PotA [K02010; EC 7.2.2.7]
  potD_2 (BRLA_c045000): spermidine/putrescine-binding periplasmic protein precursor [K11069]
  ydcV_2 (BRLA_c044990): inner membrane ABC transporter permease protein YdcV [K11070]
  potB (BRLA_c044980): spermidine/putrescine transport system permease protein PotB [K11071]
  potA_2 (BRLA_c044970): spermidine/putrescine import ATP-binding protein PotA [K11072; EC 7.6.2.11]
  opuAB (BRLA_c038290): glycine betaine transport system permease protein OpuAB [K02001, K02002]
  BRLA_c038280: glycine betaine transport ATP-binding protein OpuAA [K02000; EC 7.6.2.9]
  tmpC_1 (BRLA_c032300): purine nucleoside receptor A [K07335]
  tmpC_2 (BRLA_c041200): purine nucleoside receptor A [K07335]
  tmpC_3 (BRLA_c041210): purine nucleoside receptor A [K07335]
  BRLA_c032280: beta-methylgalactoside transporter inner membrane component [K23535]
  BRLA_c032270: beta-methylgalactoside transporter inner membrane component [K23536]
  mglA_2 (BRLA_c032290): galactose/methyl galactoside import ATP-binding protein MglA [K23537]
  rbsB_2 (BRLA_c040340): D-ribose-binding periplasmic protein precursor [K10439]
  rbsC_2 (BRLA_c040350): ribose transport system permease protein RbsC [K10440]
  rbsA (BRLA_c040360): ribose import ATP-binding protein RbsA [K10441; EC 7.5.2.7]
  BRLA_c040370: D-ribose pyranase [K06726; EC 5.4.99.62]
  ugpB (BRLA_c045350): sn-glycerol-3-phosphate-binding periplasmic protein UgpB precursor [K05813]
  ugpA (BRLA_c045370): sn-glycerol-3-phosphate transport system permease protein UgpA [K05814]
  araQ (BRLA_c045360): L-arabinose transport system permease protein AraQ [K05815]
  ugpC (BRLA_c045380): sn-glycerol-3-phosphate import ATP-binding protein UgpC [K05816; EC 7.6.2.10]
  pstS1 (BRLA_c003970): phosphate-binding protein PstS 1 precursor [K02040]
  pstC (BRLA_c003980): phosphate transport system permease protein PstC [K02037]
  pstA (BRLA_c003990): phosphate transport system permease protein PstA [K02038]
  BRLA_c004000: phosphate import ATP-binding protein PstB 3 [K02036; EC 7.3.2.1]
  BRLA_c004200: phosphate import ATP-binding protein PstB 3 [K02036; EC 7.3.2.1]
  glnH (BRLA_c045800): ABC transporter glutamine-binding protein GlnH precursor [K10039]
  glnP (BRLA_c045780): putative glutamine ABC transporter permease protein GlnP [K10040]
  glnM (BRLA_c045790): putative glutamine ABC transporter permease protein GlnM [K10040]
  glnQ (BRLA_c045810): glutamine transport ATP-binding protein GlnQ [K10041; EC 7.4.2.1]
  tcyA (BRLA_c035640): L-cystine-binding protein TcyA precursor [K02424]
  tcyB (BRLA_c035630): L-cystine transport system permease protein TcyB [K10009]
  tcyC (BRLA_c035620): L-cystine import ATP-binding protein TcyC [K10010; EC 7.4.2.1]
  artP (BRLA_c034100): arginine-binding extracellular protein ArtP precursor [K23059]
  artQ (BRLA_c034090): arginine transport system permease protein ArtQ [K17077]
  artM (BRLA_c034080): arginine transport ATP-binding protein ArtM [K23060; EC 7.4.2.1]
  BRLA_c004980: ABC-type branched-chain amino acid transport systems, periplasmic binding protein [K01999]
  braC (BRLA_c027640): ABC-type branched-chain amino acid transport systems, periplasmic binding protein BraC [K01999]
  livH (BRLA_c004990): branched-chain amino acid ABC-type transport system, permease LivH [K01997]
  BRLA_c005000: amino acid/amide ABC transporter membrane protein 2, HAAT family protein [K01998]
  BRLA_c005010: amino acid/amide ABC transporter ATP-binding protein 1, HAAT family protein [K01995]
  livF (BRLA_c005020): ABC-type branched-chain amino acid transport systems, ATPase LivF [K01996]
  metQ (BRLA_c004090): methionine-binding lipoprotein MetQ precursor [K02073]
  metP (BRLA_c004080): methionine import system permease protein MetP [K02072]
  metN_1 (BRLA_c004070): methionine import ATP-binding protein MetN [K02071]
  oppA_1 (BRLA_c003480): stage 0 sporulation protein KA [K15580]
  oppA_2 (BRLA_c004130): stage 0 sporulation protein KA [K15580]
  oppA_3 (BRLA_c004140): stage 0 sporulation protein KA [K15580]
  oppA_4 (BRLA_c013430): stage 0 sporulation protein KA [K15580]
  dppE (BRLA_c034620): dipeptide-binding protein DppE precursor [K15580]
  oppB (BRLA_c017480): stage 0 sporulation protein KB [K15581]
  dppB_3 (BRLA_c034660): dipeptide transport system permease protein DppB [K15581]
  oppC_1 (BRLA_c017490): stage 0 sporulation protein KC [K15582]
  dppC (BRLA_c034650): dipeptide transport system permease protein DppC [K15582]
  oppD_2 (BRLA_c017500): stage 0 sporulation protein KD [K15583]
  oppD_4 (BRLA_c034640): stage 0 sporulation protein KD [K15583]
  oppF_2 (BRLA_c017510): stage 0 sporulation protein KE [K10823]
  nikA_1 (BRLA_c028640): nickel-binding periplasmic protein precursor [K15584]
  nikB_1 (BRLA_c028630): nickel transport system permease protein NikB [K15585]
  nikC_1 (BRLA_c028620): nickel transport system permease protein NikC [K15586]
  ddpD (BRLA_c028610): putative D,D-dipeptide transport ATP-binding protein DdpD [K15587; EC 7.2.2.11]
  nikE_1 (BRLA_c028600): nickel import ATP-binding protein NikE [K10824; EC 7.2.2.11]
  znuA (BRLA_c000980): high-affinity zinc uptake system binding-protein ZnuA precursor [K09815]
  znuB (BRLA_c001010): high-affinity zinc uptake system membrane protein ZnuB [K09816]
  znuC (BRLA_c001000): high-affinity zinc uptake system ATP-binding protein ZnuC [K09817; EC 7.2.2.20]
  troA (BRLA_c013860): ABC-type metal ion transport system, periplasmic binding protein/surface adhesin [K11707]
  BRLA_c013840: ABC-type Mn2+/Zn2+ transport system, permease [K11708]
  BRLA_c013830: ABC-type Mn2+/Zn2+ transport system, permease [K11709]
  BRLA_c013850: ABC-type Mn/Zn transport systems, ATPase component [K11710; EC 7.2.2.5]
  cbiN (BRLA_c012010): energy-coupling factor transporter CbiN [K02009]
  cbiM (BRLA_c012000): energy-coupling factor transporter CbiM [K02007]
  cbiQ_1 (BRLA_c012020): ABC-type cobalt transport system, permease component CbiQ [K02008]
  ecfA3 (BRLA_c012030): energy-coupling factor transporter ATP-binding protein EcfA3 [K02006]
  bioY2 (BRLA_c010020): biotin ECF transporter S component BioY2 [K03523]
  ecfT_1 (BRLA_c002100): energy-coupling factor transporter transmembrane protein EcfT [K16785]
  ecfT_2 (BRLA_c010760): energy-coupling factor transporter transmembrane protein EcfT [K16785]
  ecfT_3 (BRLA_c015140): energy-coupling factor transporter transmembrane protein EcfT [K16785]
  cbiQ_2 (BRLA_c037090): ABC-type cobalt transport system, permease component CbiQ [K16785]
  ecfA1_1 (BRLA_c002080): energy-coupling factor transporter ATP-binding protein EcfA1 [K16786; EC 7.-.-.-]
  ecfA1_2 (BRLA_c010780): energy-coupling factor transporter ATP-binding protein EcfA1 [K16786; EC 7.-.-.-]
  ecfA1_3 (BRLA_c015150): energy-coupling factor transporter ATP-binding protein EcfA1 [K16786; EC 7.-.-.-]
  ecfA2_1 (BRLA_c002090): energy-coupling factor transporter ATP-binding protein EcfA2 [K16787; EC 7.-.-.-]
  ecfA2_2 (BRLA_c010770): energy-coupling factor transporter ATP-binding protein EcfA2 [K16787; EC 7.-.-.-]
  ecfA2_3 (BRLA_c015160): energy-coupling factor transporter ATP-binding protein EcfA2 [K16787; EC 7.-.-.-]
  BRLA_c005390: ABC-type Na+ efflux pump, permease [K09696]
  ybhF_2 (BRLA_c005380): ABC-type Na+ transport system, ATPase [K09697; EC 7.2.2.4]
  BRLA_c009800: ABC-type transport system involved in multi-copper enzyme maturation, permease component [K19310]
  yxlF_2 (BRLA_c009790): putative ABC transporter ATP-binding protein YxlF [K19309]
  BRLA_c000120: ABC-type antimicrobial peptide transport system, permease [K11632]
  BRLA_c000110: ABC-type antimicrobial peptide transport system, ATPase [K11631]
  BRLA_c006390: ABC-type transport system involved in multi-copper enzyme maturation, permease [K19341]
  yxlF_1 (BRLA_c006400): putative ABC transporter ATP-binding protein YxlF [K19340]
  ftsX (BRLA_c043440): cell division protein FtsX [K09811]
  ftsE (BRLA_c043450): cell division ATP-binding protein FtsE [K09812]
  ytrC (BRLA_c006820): putative ABC transporter permease YtrC [K16919]
  ytrB_1 (BRLA_c006810): ABC transporter ATP-binding protein YtrB [K16921]
  irtA_1 (BRLA_c005900): iron import ATP-binding/permease protein IrtA [K14698; EC 7.-.-.-]
  irtA_2 (BRLA_c037110): iron import ATP-binding/permease protein IrtA [K14698; EC 7.-.-.-]
  BRLA_c005910: putative multidrug export ATP-binding/permease protein [K14699; EC 7.-.-.-]
  BRLA_c037120: putative multidrug export ATP-binding/permease protein [K14699; EC 7.-.-.-]
  yheI (BRLA_c045090): putative multidrug resistance ABC transporter ATP-binding/permease protein YheI [K18889]
  yheH_2 (BRLA_c045080): putative multidrug resistance ABC transporter ATP-binding/permease protein YheH [K18890]
  BRLA_c003080: putative multidrug export ATP-binding/permease protein [K18887]
  BRLA_c003090: putative ABC transporter ATP-binding protein [K18888]
  cydC (BRLA_c016380): thiol reductant ABC exporter CydC [K16012]
  cydD (BRLA_c016370): thiol reductant ABC exporter CydD [K16013]
  yheS_4 (BRLA_c030100): putative ABC transporter ATP-binding protein YheS [K19350]
  yheS_5 (BRLA_c036870): putative ABC transporter ATP-binding protein YheS [K19350]
  oppF_5 (BRLA_c034630): stage 0 sporulation protein KE [K02032]
